# DNA damage response > nucleotide excision repair (NER) > multi-functional TFIIh complex > core module > subunit TFB4

Organism: Elaeis guineensis
Source: MapMan bin assignment (PLAZA 5.0)

Genes assigned to this bin (1):
- p5.00_sc00001_p0857

Identifier: 14.6.3.2.6
Parent bin: DNA damage response > nucleotide excision repair (NER) > multi-functional TFIIh complex > core module
